Aminoacyl-tRNA biosynthesis - Borreliella californiensis
KEGG pathway bcaf00970
Organism: Borreliella californiensis (Prokaryotes > Bacteria > Spirochaetota > Borreliella)
Derived from the reference map by orthology, which does not show that the pathway is active here.
Only part of this genome's gene assignments is listed here.
Class: Genetic Information Processing > Translation

Reactions:
  L-Tyrosine => L-Tyrosyl-tRNA(Tyr). ATP + L-Tyrosine + tRNA(Tyr) <=> AMP + Diphosphate + L-Tyrosyl-tRNA(Tyr) (R02918, EC 6.1.1.1). Catalysed by tyrosyl-tRNA synthetase: tyrS (QIA17_02345).
  L-Arginine => L-Arginyl-tRNA(Arg). ATP + L-Arginine + tRNA(Arg) <=> AMP + Diphosphate + L-Arginyl-tRNA(Arg) (R03646, EC 6.1.1.19). Catalysed by arginyl-tRNA synthetase: argS (QIA17_03490).
  L-Asparagine => L-Asparaginyl-tRNA(Asn). ATP + L-Asparagine + tRNA(Asn) <=> AMP + Diphosphate + L-Asparaginyl-tRNA(Asn) (R03648, EC 6.1.1.22). Catalysed by asparaginyl-tRNA synthetase: asnS (QIA17_01030).
  L-Asparaginyl-tRNA(Asn) => L-Aspartyl-tRNA(Asn). L-Asparaginyl-tRNA(Asn) + L-Glutamate + Orthophosphate + ADP <=> L-Aspartyl-tRNA(Asn) + L-Glutamine + ATP + H2O (R04212, EC 6.3.5.6). Catalysed by aspartyl-tRNA(Asn)/glutamyl-tRNA(Gln) amidotransferase subunit A: gatA (QIA17_02215); aspartyl-tRNA(Asn)/glutamyl-tRNA(Gln) amidotransferase subunit B: gatB (QIA17_02210); aspartyl-tRNA(Asn)/glutamyl-tRNA(Gln) amidotransferase subunit C: gatC (QIA17_02220).
  Glutaminyl-tRNA => L-Glutamyl-tRNA(Gln). Glutaminyl-tRNA + L-Glutamate + Orthophosphate + ADP <=> L-Glutamyl-tRNA(Gln) + L-Glutamine + ATP + H2O (R03905, EC 6.3.5.7). Catalysed by aspartyl-tRNA(Asn)/glutamyl-tRNA(Gln) amidotransferase subunit A: gatA; aspartyl-tRNA(Asn)/glutamyl-tRNA(Gln) amidotransferase subunit B: gatB; aspartyl-tRNA(Asn)/glutamyl-tRNA(Gln) amidotransferase subunit C: gatC.
  Glycine => Glycyl-tRNA(Gly). ATP + Glycine + tRNA(Gly) <=> AMP + Diphosphate + Glycyl-tRNA(Gly) (R03654, EC 6.1.1.14). Catalysed by glycyl-tRNA synthetase: QIA17_02350.
  L-Histidine => L-Histidyl-tRNA(His). ATP + L-Histidine + tRNA(His) <=> AMP + Diphosphate + L-Histidyl-tRNA(His) (R03655, EC 6.1.1.21). Catalysed by histidyl-tRNA synthetase: hisS (QIA17_01200).
  L-Isoleucine => L-Isoleucyl-tRNA(Ile). ATP + L-Isoleucine + tRNA(Ile) <=> AMP + Diphosphate + L-Isoleucyl-tRNA(Ile) (R03656, EC 6.1.1.5). Catalysed by isoleucyl-tRNA synthetase: ileS (QIA17_04730).
  L-Leucine => L-Leucyl-tRNA. ATP + L-Leucine + tRNA(Leu) <=> AMP + Diphosphate + L-Leucyl-tRNA (R03657, EC 6.1.1.4). Catalysed by leucyl-tRNA synthetase: leuS (QIA17_01780).
  L-Lysine => L-Lysyl-tRNA. ATP + L-Lysine + tRNA(Lys) <=> AMP + Diphosphate + L-Lysyl-tRNA (R03658, EC 6.1.1.6). Catalysed by lysyl-tRNA synthetase, class I: lysS (QIA17_03850).
  L-Methionine => L-Methionyl-tRNA. ATP + L-Methionine + tRNA(Met) <=> AMP + Diphosphate + L-Methionyl-tRNA (R03659, EC 6.1.1.10). Catalysed by methionyl-tRNA synthetase: metG (QIA17_03455).
  L-Methionyl-tRNA + 10-Formyltetrahydrofolate <=> Tetrahydrofolate + N-Formylmethionyl-tRNA (R03940, EC 2.1.2.9). Catalysed by methionyl-tRNA formyltransferase: fmt (QIA17_00850).
  L-Phenylalanine => L-Phenylalanyl-tRNA(Phe). ATP + L-Phenylalanine + tRNA(Phe) <=> AMP + Diphosphate + L-Phenylalanyl-tRNA(Phe) (R03660, EC 6.1.1.20). Catalysed by phenylalanyl-tRNA synthetase beta chain: pheT (QIA17_03100).
  L-Proline => L-Prolyl-tRNA(Pro). ATP + L-Proline + tRNA(Pro) <=> AMP + Diphosphate + L-Prolyl-tRNA(Pro) (R03661, EC 6.1.1.15). Catalysed by prolyl-tRNA synthetase: proS (QIA17_02515).
  L-Serine => L-Seryl-tRNA(Ser). ATP + L-Serine + tRNA(Ser) <=> AMP + Diphosphate + L-Seryl-tRNA(Ser) (R03662, EC 6.1.1.11). Catalysed by seryl-tRNA synthetase: serS (QIA17_01655).
  L-Threonine => L-Threonyl-tRNA(Thr). ATP + L-Threonine + tRNA(Thr) <=> AMP + Diphosphate + L-Threonyl-tRNA(Thr) (R03663, EC 6.1.1.3). Catalysed by threonyl-tRNA synthetase: thrS (QIA17_04160).
  L-Tryptophan => L-Tryptophanyl-tRNA(Trp). ATP + L-Tryptophan + tRNA(Trp) <=> AMP + Diphosphate + L-Tryptophanyl-tRNA(Trp) (R03664, EC 6.1.1.2). Catalysed by tryptophanyl-tRNA synthetase: trpS (QIA17_00560).
  L-Valine => L-Valyl-tRNA(Val). ATP + L-Valine + tRNA(Val) <=> AMP + Diphosphate + L-Valyl-tRNA(Val) (R03665, EC 6.1.1.9). Catalysed by valyl-tRNA synthetase: valS (QIA17_04245).
  L-Aspartate => L-Aspartyl-tRNA(Asp). tRNA(Asp) + L-Aspartate + ATP <=> L-Aspartyl-tRNA(Asp) + Diphosphate + AMP (R05577, EC 6.1.1.12). Catalysed by aspartyl-tRNA synthetase: aspS (QIA17_02745).
  L-Glutamate => L-Glutamyl-tRNA(Glu). tRNA(Glu) + L-Glutamate + ATP <=> L-Glutamyl-tRNA(Glu) + Diphosphate + AMP (R05578, EC 6.1.1.17). Catalysed by glutamyl-tRNA synthetase: gltX (QIA17_02355).
  L-Serine => L-Seryl-tRNA(Sec). ATP + L-Serine + tRNA(Sec) <=> AMP + Diphosphate + L-Seryl-tRNA(Sec) (R08218, EC 6.1.1.11). Catalysed by seryl-tRNA synthetase: serS.

Other genes on the map:
  QIA17_03710: tRNA-Asp [K14221]
  QIA17_01515: tRNA-Cys [K14222]
  QIA17_02475: tRNA-Trp [K14235]
  QIA17_04100: tRNA-Tyr [K14236]
